Organism: Aerococcus viridans. Proteins placed by automatic annotation (unreviewed entries).

Sub-pathway: 2-amino-4-hydroxy-6-hydroxymethyl-7,8-dihydropteridine diphosphate from 7,8-dihydroneopterin triphosphate
Step 3 of 4: dihydroneopterin aldolase (EC 4.1.2.25). Genes: folB (CJ191_06475, A0A2N6UD56)
  7,8-dihydroneopterin = 6-hydroxymethyl-7,8-dihydropterin + glycolaldehyde [RHEA:10540]
Step 4 of 4: 2-amino-4-hydroxy-6-hydroxymethyldihydropteridine diphosphokinase (EC 2.7.6.3). Genes: folK (CJ191_06470, A0A2N6UD53)
  6-hydroxymethyl-7,8-dihydropterin + ATP = (7,8-dihydropterin-6-yl)methyl diphosphate + AMP + H(+) [RHEA:11412]

Sub-pathway: 7,8-dihydrofolate from 2-amino-4-hydroxy-6-hydroxymethyl-7,8-dihydropteridine diphosphate and 4-aminobenzoate
Step 1 of 2: dihydropteroate synthase (EC 2.5.1.15). Genes: folP (CJ191_06480, A0A2N6UD36)
  (7,8-dihydropterin-6-yl)methyl diphosphate + 4-aminobenzoate = 7,8-dihydropteroate + diphosphate [RHEA:19949]

Sub-pathway: 5,6,7,8-tetrahydrofolate from 7,8-dihydrofolate
Step 1 of 1: dihydrofolate reductase (EC 1.5.1.3). Genes: CJ191_06230 (A0A2N6UDB4)
  (6S)-5,6,7,8-tetrahydrofolate + NADP(+) = 7,8-dihydrofolate + NADPH + H(+) [RHEA:15009]

Pathway: tetrahydrofolate biosynthesis (cofactor biosynthesis) in Aerococcus viridans.
